Organism: Mycobacterium palustre. Proteins placed by automatic annotation (unreviewed entries).

Member: apolipoprotein N-acyltransferase (EC 2.3.1.269). Genes: lnt (AWC19_24190, A0A1X2A0J9)
  N-terminal S-1,2-diacyl-sn-glyceryl-L-cysteinyl-[lipoprotein] + a glycerophospholipid = N-acyl-S-1,2-diacyl-sn-glyceryl-L-cysteinyl-[lipoprotein] + a 2-acyl-sn-glycero-3-phospholipid + H(+) [RHEA:48228]

Pathway: lipoprotein biosynthesis (N-acyl transfer) (protein modification) in Mycobacterium palustre.
